Glycerolipid metabolism - Maricurvus nonylphenolicus
KEGG pathway mny00561
Organism: Maricurvus nonylphenolicus (Prokaryotes > Bacteria > other Gammaproteobacteria > Maricurvus)
Derived from the reference map by orthology, which does not show that the pathway is active here.
Only part of this genome's gene assignments is listed here.
Class: Metabolism > Lipid metabolism

## Acylglycerol degradation (module M00098, partly present)
(1) Triacylglycerol => 1,2-Diacyl-sn-glycerol. Triacylglycerol + H2O <=> 1,2-Diacyl-sn-glycerol + Fatty acid (R02250, EC 3.1.1.3). Catalysed by triacylglycerol lipase: R50073_09420.
(2) 1,2-Diacyl-sn-glycerol => 1-Acylglycerol. 1,2-Diacyl-sn-glycerol + H2O <=> 1-Acylglycerol + Fatty acid (R02687, EC 3.1.1.3). Catalysed by triacylglycerol lipase: R50073_09420.
(3) 1-Acylglycerol => Glycerol. Reaction R01351.

## Further reactions
Glycerol => sn-Glycerol 3-phosphate. ATP + Glycerol <=> ADP + sn-Glycerol 3-phosphate (R00847, EC 2.7.1.30). Catalysed by glycerol kinase: R50073_23040.
D-Glyceraldehyde <=> D-Glycerate. D-Glyceraldehyde + NAD+ + H2O <=> D-Glycerate + NADH + H+ (R01752, EC 1.2.1.3). Catalysed by aldehyde dehydrogenase (NAD+): R50073_46130.
Acyl-[acyl-carrier protein] => Acyl phosphate. Acyl-[acyl-carrier protein] + Orthophosphate <=> Acyl phosphate + Acyl-carrier protein (R12240, EC 2.3.1.274). Catalysed by phosphate acyltransferase: plsX (R50073_25090).
